Organism: Romboutsia hominis. Proteins placed by automatic annotation (unreviewed entries).

Sub-pathway: XMP from xanthine
Step 1 of 1: xanthine phosphoribosyltransferase (EC 2.4.2.22). Genes: xpt (FRIFI_0684, A0A2P2BPE2)
  XMP + diphosphate = xanthine + 5-phospho-alpha-D-ribose 1-diphosphate [RHEA:10800]

Pathway: XMP biosynthesis via salvage pathway (purine metabolism) in Romboutsia hominis.
